5-phospho-alpha-D-ribose 1-diphosphate biosynthesis in Neptunomonas japonica JAMM 1380

Class: Metabolic intermediate biosynthesis. Proteins placed by automatic annotation (unreviewed entries).

Sub-pathway: 5-phospho-alpha-D-ribose 1-diphosphate from D-ribose 5-phosphate (route I)
Step 1 of 1: ribose-phosphate diphosphokinase (EC 2.7.6.1). Genes: prs (NEJAP_3230, A0A7R6PX49)
  D-ribose 5-phosphate + ATP = 5-phospho-alpha-D-ribose 1-diphosphate + AMP + H(+) [RHEA:15609]

Sub-pathway: 5-phospho-alpha-D-ribose 1-diphosphate from D-ribose 5-phosphate (route II)
Step 3 of 3: ribose 1,5-bisphosphate phosphokinase (EC 2.7.4.23). Genes: phnN (NEJAP_1328, A0A7R6SW12)
  alpha-D-ribose 1,5-bisphosphate + ATP = 5-phospho-alpha-D-ribose 1-diphosphate + ADP [RHEA:20109]
